Aco016589 targets (part 1 of 4)
Ananas comosus, PlantRegMap

Method: promoter scan with the factor's binding motif, no further support

Genes with the motif in their promoter (10882):
Aco009126, Aco005196, Aco020901, Aco009934, Aco011768, Aco026149, Aco013100, Aco010209, Aco017777, Aco005870, Aco003213, Aco019259, Aco023111, Aco015408, Aco013435, Aco028341, Aco026097, Aco006507, Aco006015, Aco011647, Aco007835, Aco016379, Aco028137, Aco009351, Aco000619,
Aco006413, Aco020608, Aco002728, Aco014557, Aco023077, Aco007021, Aco009855, Aco010152, Aco001332, Aco014465, Aco018025, Aco029461, Aco000217, Aco025225, Aco007474, Aco004894, Aco022660, Aco001420, Aco026261, Aco000382, Aco027703, Aco012730, Aco008960, Aco005510, Aco007065,
Aco021560, Aco028946, Aco016048, Aco007963, Aco005583, Aco009423, Aco021390, Aco011356, Aco019052, Aco014391, Aco020101, Aco028830, Aco013372, Aco021559, Aco006826, Aco006194, Aco008095, Aco011256, Aco026573, Aco025982, Aco006974, Aco023682, Aco015454, Aco011744, Aco004371,
Aco007895, Aco024023, Aco008030, Aco000827, Aco029343, Aco014798, Aco017745, Aco003934, Aco011025, Aco012860, Aco006280, Aco014215, Aco019108, Aco021424, Aco015195, Aco004204, Aco016461, Aco022675, Aco010938, Aco015036, Aco011545, Aco013331, Aco030472, Aco005790, Aco015705,
Aco013944, Aco004924, Aco019660, Aco017978, Aco020268, Aco000574, Aco002177, Aco021291, Aco019883, Aco000942, Aco011951, Aco021812, Aco006311, Aco012849, Aco007498, Aco014444, Aco001019, Aco013949, Aco008368, Aco024927, Aco002153, Aco028705, Aco017495, Aco030188, Aco014646,
Aco009244, Aco004506, Aco031418, Aco026893, Aco022843, Aco029132, Aco011879, Aco004645, Aco009058, Aco028647, Aco009152, Aco017956, Aco017652, Aco007802, Aco025382, Aco007589, Aco006481, Aco009250, Aco013407, Aco014767, Aco023640, Aco018348, Aco022887, Aco018515, Aco005161,
Aco005835, Aco017925, Aco015440, Aco005766, Aco018079, Aco005844, Aco014051, Aco007275, Aco019264, Aco002764, Aco021525, Aco029805, Aco010950, Aco022980, Aco024729, Aco017419, Aco006376, Aco022166, Aco015203, Aco017138, Aco008265, Aco008156, Aco031278, Aco011338, Aco013690,
Aco031226, Aco023205, Aco031063, Aco026917, Aco008351, Aco008434, Aco027071, Aco016157, Aco029150, Aco011611, Aco004288, Aco013071, Aco004447, Aco007912, Aco022105, Aco014164, Aco018691, Aco004052, Aco012410, Aco023767, Aco011494, Aco017565, Aco000168, Aco007085, Aco003465,
Aco018666, Aco007884, Aco001739, Aco004654, Aco006822, Aco000092, Aco015088, Aco006230, Aco005604, Aco024112, Aco017967, Aco003183, Aco012500, Aco002389, Aco007213, Aco005618, Aco018241, Aco016066, Aco018465, Aco006525, Aco012198, Aco011173, Aco000984, Aco031029, Aco009110,
Aco012739, Aco003461, Aco007629, Aco001493, Aco004588, Aco012234, Aco005292, Aco011121, Aco007413, Aco007726, Aco024636, Aco009173, Aco014143, Aco030651, Aco019899, Aco009925, Aco002050, Aco003802, Aco030799, Aco001031, Aco015753, Aco015084, Aco008550, Aco001437, Aco014254,
Aco003529, Aco003809, Aco024188, Aco000905, Aco017602, Aco001408, Aco018679, Aco019785, Aco016942, Aco020533, Aco006380, Aco000090, Aco005943, Aco031358, Aco019434, Aco017022, Aco009105, Aco008768, Aco014124, Aco019962, Aco001385, Aco013376, Aco010784, Aco017951, Aco009612,
Aco018092, Aco026747, Aco017040, Aco014181, Aco000113, Aco019294, Aco021448, Aco016857, Aco002903, Aco029418, Aco031714, Aco007847, Aco016427, Aco015179, Aco013148, Aco019708, Aco030788, Aco021988, Aco015577, Aco016185, Aco027411, Aco030207, Aco019867, Aco008722, Aco015422,
Aco005487, Aco008080, Aco004805, Aco006495, Aco006207, Aco004004, Aco015527, Aco010776, Aco000889, Aco005668, Aco016176, Aco006221, Aco010549, Aco014630, Aco009030, Aco018423, Aco015249, Aco007638, Aco018246, Aco006272, Aco015637, Aco013959, Aco012961, Aco004702, Aco000913,
Aco008076, Aco022066, Aco013882, Aco014272, Aco006178, Aco028568, Aco000403, Aco026310, Aco023358, Aco031028, Aco002601, Aco005931, Aco005660, Aco008568, Aco021288, Aco011407, Aco029534, Aco005445, Aco004529, Aco026282, Aco011559, Aco020814, Aco018418, Aco023993, Aco013393,
Aco007409, Aco010574, Aco009620, Aco014943, Aco008099, Aco011266, Aco008481, Aco017707, Aco009652, Aco006761, Aco026197, Aco001285, Aco008046, Aco022067, Aco013565, Aco026733, Aco016351, Aco003118, Aco007152, Aco003684, Aco000802, Aco028596, Aco025302, Aco008394, Aco002759,
Aco019866, Aco027096, Aco003244, Aco000929, Aco016715, Aco019407, Aco001087, Aco014275, Aco025744, Aco024475, Aco014620, Aco017557, Aco024130, Aco028244, Aco026901, Aco016963, Aco000070, Aco010511, Aco002463, Aco012102, Aco006558, Aco011171, Aco000434, Aco029044, Aco023613,
Aco021778, Aco009804, Aco027065, Aco018813, Aco018107, Aco008487, Aco011014, Aco012321, Aco024847, Aco007609, Aco005970, Aco007973, Aco019196, Aco023326, Aco000086, Aco013096, Aco002757, Aco024738, Aco000698, Aco020559, Aco005029, Aco005743, Aco026187, Aco001179, Aco007377,
Aco008367, Aco022198, Aco017197, Aco015031, Aco018200, Aco029732, Aco018653, Aco029792, Aco019852, Aco027409, Aco021668, Aco009179, Aco011304, Aco016621, Aco021031, Aco001759, Aco010232, Aco006416, Aco024243, Aco009044, Aco001878, Aco024252, Aco003738, Aco015418, Aco001788,
Aco013947, Aco008189, Aco028149, Aco029550, Aco014764, Aco012095, Aco001719, Aco010205, Aco006802, Aco016167, Aco031825, Aco009633, Aco025460, Aco004680, Aco012551, Aco026805, Aco021631, Aco006453, Aco025888, Aco007027, Aco025339, Aco021759, Aco026402, Aco020046, Aco025874,
Aco027288, Aco010430, Aco006831, Aco000660, Aco017246, Aco015634, Aco009111, Aco014443, Aco010291, Aco018035, Aco004328, Aco003436, Aco006421, Aco012275, Aco005123, Aco023107, Aco009626, Aco007441, Aco003364, Aco001398, Aco003081, Aco022552, Aco019948, Aco021924, Aco021039,
Aco000317, Aco003249, Aco026829, Aco028994, Aco017497, Aco030467, Aco012708, Aco029275, Aco000916, Aco003346, Aco013714, Aco004935, Aco025911, Aco022226, Aco009609, Aco015233, Aco016238, Aco016026, Aco024375, Aco021217, Aco018868, Aco004293, Aco007838, Aco000988, Aco015091,
Aco017444, Aco000274, Aco014576, Aco022359, Aco009707, Aco027749, Aco014944, Aco020409, Aco016429, Aco012496, Aco005505, Aco015786, Aco024544, Aco007291, Aco030184, Aco023848, Aco022785, Aco026306, Aco007374, Aco016499, Aco012979, Aco009281, Aco028867, Aco031876, Aco014105,
Aco010317, Aco009779, Aco023275, Aco012778, Aco019387, Aco025380, Aco026903, Aco010058, Aco004577, Aco019036, Aco007102, Aco012810, Aco011582, Aco011414, Aco009916, Aco007499, Aco003615, Aco013684, Aco002227, Aco006011, Aco008143, Aco021810, Aco016193, Aco001551, Aco013595,
Aco006612, Aco028685, Aco004131, Aco004993, Aco012948, Aco020394, Aco002556, Aco009439, Aco019652, Aco004612, Aco012161, Aco006715, Aco031491, Aco003485, Aco028159, Aco011759, Aco016941, Aco030236, Aco008237, Aco000461, Aco018038, Aco008455, Aco017604, Aco014715, Aco004615,
Aco022179, Aco009913, Aco014864, Aco010015, Aco011916, Aco013440, Aco000934, Aco003418, Aco010156, Aco000518, Aco028349, Aco000151, Aco012425, Aco009353, Aco001874, Aco023058, Aco015721, Aco017267, Aco008610, Aco012606, Aco030185, Aco007612, Aco014066, Aco019540, Aco031812,
Aco005022, Aco024058, Aco015690, Aco010869, Aco009080, Aco027633, Aco019688, Aco011687, Aco008002, Aco011490, Aco006587, Aco004395, Aco006385, Aco013934, Aco030167, Aco010868, Aco014432, Aco011282, Aco021294, Aco018860, Aco013881, Aco029094, Aco017049, Aco012197, Aco023600,
Aco011769, Aco010537, Aco015027, Aco019702, Aco005685, Aco003631, Aco030261, Aco000884, Aco023706, Aco009201, Aco031144, Aco010112, Aco011514, Aco013918, Aco003439, Aco025395, Aco001787, Aco016563, Aco021141, Aco016735, Aco000072, Aco012390, Aco011492, Aco007351, Aco017084,
Aco006038, Aco001882, Aco027752, Aco020526, Aco019704, Aco013987, Aco019383, Aco016778, Aco022661, Aco013675, Aco009762, Aco009883, Aco011311, Aco005444, Aco011225, Aco002857, Aco011573, Aco015737, Aco006900, Aco010384, Aco016406, Aco006626, Aco000513, Aco002581, Aco021168,
Aco013733, Aco008890, Aco014060, Aco021379, Aco008323, Aco007020, Aco007796, Aco002725, Aco012801, Aco031475, Aco006560, Aco025580, Aco021619, Aco027438, Aco017139, Aco010584, Aco024105, Aco001543, Aco007161, Aco018331, Aco003910, Aco013146, Aco002794, Aco001576, Aco018403,
Aco002748, Aco015725, Aco011446, Aco010705, Aco015797, Aco024200, Aco031845, Aco012143, Aco012303, Aco030573, Aco018224, Aco011231, Aco007644, Aco011089, Aco021617, Aco022827, Aco018565, Aco027358, Aco005162, Aco030045, Aco010491, Aco002314, Aco011239, Aco024175, Aco006527,
Aco019649, Aco023794, Aco019228, Aco014196, Aco026851, Aco023270, Aco014035, Aco021233, Aco026468, Aco029228, Aco015783, Aco010022, Aco018635, Aco026255, Aco013849, Aco011623, Aco023822, Aco018396, Aco021237, Aco006407, Aco019566, Aco020935, Aco016695, Aco013228, Aco002226,
Aco000562, Aco025067, Aco025806, Aco005137, Aco031679, Aco017237, Aco008341, Aco001464, Aco015264, Aco030823, Aco004200, Aco002883, Aco004583, Aco023249, Aco002145, Aco017286, Aco000886, Aco023377, Aco006282, Aco028329, Aco012968, Aco010521, Aco015369, Aco001652, Aco001130,
Aco020426, Aco012885, Aco018705, Aco009838, Aco000486, Aco008361, Aco019200, Aco023942, Aco005846, Aco010042, Aco008350, Aco002438, Aco001084, Aco003594, Aco006578, Aco019091, Aco018288, Aco022182, Aco027874, Aco014079, Aco010853, Aco000739, Aco027694, Aco028737, Aco010123,
Aco022267, Aco001536, Aco006652, Aco003710, Aco029619, Aco007014, Aco011427, Aco029101, Aco005088, Aco011552, Aco005010, Aco027866, Aco017566, Aco000344, Aco000120, Aco026080, Aco001156, Aco018816, Aco031493, Aco018358, Aco013283, Aco006546, Aco011693, Aco012370, Aco002871,
Aco000245, Aco003449, Aco027262, Aco024838, Aco013175, Aco001964, Aco014926, Aco012274, Aco025026, Aco022034, Aco019042, Aco029882, Aco013570, Aco006254, Aco020999, Aco002623, Aco006173, Aco009960, Aco017875, Aco009500, Aco002688, Aco006424, Aco003079, Aco029583, Aco002202,
Aco009029, Aco004090, Aco009868, Aco017406, Aco005215, Aco029914, Aco014550, Aco018242, Aco013349, Aco002955, Aco020161, Aco023398, Aco013050, Aco020012, Aco021486, Aco015558, Aco013240, Aco008779, Aco016832, Aco011547, Aco024538, Aco008309, Aco028002, Aco001243, Aco002232,
Aco015933, Aco025750, Aco015920, Aco012064, Aco010811, Aco019567, Aco014777, Aco016346, Aco007574, Aco003884, Aco030240, Aco019421, Aco015538, Aco023989, Aco020798, Aco011284, Aco007533, Aco026630, Aco015238, Aco017962, Aco003845, Aco013227, Aco007212, Aco007330, Aco006856,
Aco025517, Aco014612, Aco009410, Aco002006, Aco015287, Aco013516, Aco002790, Aco007416, Aco002254, Aco029093, Aco011286, Aco025769, Aco012110, Aco008166, Aco031224, Aco018618, Aco018447, Aco007829, Aco011713, Aco006236, Aco001322, Aco006477, Aco005744, Aco002425, Aco005641,
Aco015586, Aco027355, Aco021010, Aco008036, Aco004686, Aco001637, Aco011409, Aco002369, Aco004866, Aco026279, Aco003590, Aco023687, Aco005966, Aco002841, Aco004772, Aco019891, Aco008205, Aco028415, Aco007054, Aco001347, Aco000931, Aco013203, Aco019209, Aco026578, Aco010957,
Aco015747, Aco015672, Aco003540, Aco026608, Aco018687, Aco005800, Aco011101, Aco003044, Aco012432, Aco024627, Aco029951, Aco000341, Aco003462, Aco011077, Aco017996, Aco000263, Aco030234, Aco008943, Aco024140, Aco031576, Aco007233, Aco020596, Aco024281, Aco016051, Aco004824,
Aco012769, Aco007371, Aco031683, Aco016225, Aco018262, Aco009604, Aco008209, Aco008780, Aco011816, Aco009957, Aco010992, Aco013971, Aco004319, Aco013741, Aco002614, Aco003712, Aco017939, Aco005814, Aco008717, Aco018924, Aco007981, Aco010115, Aco001255, Aco009529, Aco014662,
Aco012422, Aco004274, Aco021444, Aco021184, Aco006186, Aco010337, Aco002826, Aco004015, Aco013647, Aco016148, Aco015343, Aco003101, Aco029451, Aco010855, Aco013007, Aco017170, Aco001854, Aco007682, Aco012932, Aco021543, Aco011622, Aco010431, Aco015105, Aco029642, Aco017440,
Aco003165, Aco004966, Aco010615, Aco013732, Aco007462, Aco014270, Aco014490, Aco016383, Aco020908, Aco014476, Aco027186, Aco025712, Aco010021, Aco005407, Aco010686, Aco021170, Aco003927, Aco001552, Aco026356, Aco012271, Aco013017, Aco007175, Aco005760, Aco006646, Aco011739,
Aco019509, Aco019501, Aco024203, Aco027193, Aco011018, Aco029033, Aco017649, Aco020314, Aco001879, Aco013838, Aco015617, Aco015964, Aco010861, Aco004596, Aco009839, Aco001934, Aco023788, Aco006756, Aco029319, Aco018944, Aco010596, Aco012411, Aco007756, Aco014019, Aco019789,
Aco004643, Aco021222, Aco006935, Aco028437, Aco011631, Aco004591, Aco010665, Aco019345, Aco030297, Aco018940, Aco001161, Aco027082, Aco000782, Aco003903, Aco012986, Aco001965, Aco017961, Aco006723, Aco022569, Aco011491, Aco004138, Aco000388, Aco008163, Aco031889, Aco022795,
Aco021137, Aco029772, Aco000243, Aco026759, Aco017621, Aco005183, Aco012363, Aco006592, Aco003009, Aco008630, Aco025758, Aco005795, Aco013237, Aco026572, Aco030897, Aco003675, Aco020496, Aco029085, Aco008086, Aco003074, Aco006089, Aco006609, Aco014663, Aco008235, Aco007674,
Aco017263, Aco001107, Aco009996, Aco026785, Aco012773, Aco000634, Aco008343, Aco012298, Aco007381, Aco009573, Aco013346, Aco010083, Aco008314, Aco017648, Aco016595, Aco031852, Aco003378, Aco030485, Aco002174, Aco025549, Aco027848, Aco005356, Aco028176, Aco010305, Aco008991,
Aco012578, Aco017392, Aco018854, Aco024996, Aco020750, Aco022905, Aco021538, Aco016407, Aco029254, Aco016247, Aco009318, Aco002876, Aco017646, Aco003996, Aco028003, Aco007881, Aco011619, Aco004586, Aco013169, Aco020507, Aco023089, Aco012181, Aco013682, Aco023883, Aco021307,
Aco000770, Aco030193, Aco022722, Aco011165, Aco021929, Aco027646, Aco004413, Aco023172, Aco014591, Aco013578, Aco027651, Aco008663, Aco012443, Aco004080, Aco003366, Aco014851, Aco002503, Aco021263, Aco018027, Aco002130, Aco001623, Aco026583, Aco008268, Aco018905, Aco016175,
Aco020267, Aco030518, Aco018245, Aco015421, Aco002143, Aco017979, Aco004637, Aco018501, Aco011756, Aco010334, Aco031804, Aco009263, Aco001676, Aco006857, Aco011530, Aco018429, Aco028021, Aco019359, Aco005337, Aco015840, Aco000153, Aco018252, Aco014748, Aco004803, Aco027634,
Aco013299, Aco016891, Aco016831, Aco017313, Aco018845, Aco001145, Aco012567, Aco006343, Aco000329, Aco003936, Aco004238, Aco019379, Aco011977, Aco023009, Aco004237, Aco030860, Aco020476, Aco010545, Aco007662, Aco026084, Aco013712, Aco011200, Aco016135, Aco012464, Aco022687,
Aco004217, Aco003859, Aco010014, Aco015383, Aco017906, Aco010797, Aco013584, Aco012312, Aco004269, Aco001902, Aco001615, Aco014026, Aco024828, Aco019032, Aco007962, Aco014453, Aco011542, Aco001302, Aco030674, Aco017809, Aco005555, Aco017544, Aco012589, Aco017232, Aco012436,
Aco015860, Aco028480, Aco005102, Aco009572, Aco013885, Aco007101, Aco009225, Aco004114, Aco014801, Aco017309, Aco025980, Aco023974, Aco005837, Aco009377, Aco007554, Aco012785, Aco007268, Aco021519, Aco021908, Aco006277, Aco017697, Aco008261, Aco008869, Aco009000, Aco022292,
Aco023323, Aco031178, Aco007057, Aco015615, Aco001798, Aco003504, Aco019695, Aco017800, Aco006381, Aco027599, Aco011245, Aco015079, Aco003268, Aco005506, Aco007733, Aco018061, Aco011551, Aco006042, Aco006092, Aco006548, Aco008581, Aco004311, Aco013073, Aco000284, Aco018690,
Aco002946, Aco005109, Aco025034, Aco018875, Aco015156, Aco026631, Aco003117, Aco009275, Aco008998, Aco015355, Aco017848, Aco010616, Aco010824, Aco000170, Aco024798, Aco017836, Aco029762, Aco007489, Aco014975, Aco002537, Aco003657, Aco023427, Aco008440, Aco017540, Aco018595,
Aco003103, Aco013699, Aco011599, Aco021436, Aco012761, Aco006081, Aco004286, Aco009002, Aco020595, Aco030535, Aco026214, Aco009025, Aco013924, Aco005218, Aco000273, Aco008724, Aco018667, Aco014727, Aco009242, Aco020264, Aco014178, Aco002802, Aco013241, Aco005857, Aco001864,
Aco030291, Aco027478, Aco019453, Aco016025, Aco013505, Aco008013, Aco015560, Aco003978, Aco013873, Aco019266, Aco010572, Aco006797, Aco002164, Aco029724, Aco004556, Aco015679, Aco019022, Aco024003, Aco015071, Aco003039, Aco016904, Aco003673, Aco012927, Aco005434, Aco016354,
Aco011862, Aco008408, Aco007261, Aco013687, Aco008233, Aco013660, Aco011464, Aco001169, Aco014289, Aco020185, Aco015464, Aco013412, Aco012858, Aco025581, Aco012156, Aco004884, Aco004638, Aco009624, Aco019053, Aco005491, Aco017038, Aco006971, Aco011918, Aco021657, Aco002015,
Aco006704, Aco022024, Aco004283, Aco029190, Aco009178, Aco014394, Aco029277, Aco029589, Aco009545, Aco003743, Aco015499, Aco012910, Aco005977, Aco007148, Aco006320, Aco003099, Aco016212, Aco008212, Aco025040, Aco030416, Aco014061, Aco029238, Aco007300, Aco010762, Aco008626,
Aco024187, Aco013443, Aco019084, Aco008823, Aco015315, Aco016585, Aco023855, Aco029648, Aco028594, Aco012550, Aco012389, Aco006858, Aco005638, Aco011745, Aco001673, Aco007969, Aco003729, Aco004636, Aco016650, Aco020569, Aco026992, Aco011771, Aco009780, Aco019353, Aco016456,
Aco012230, Aco000551, Aco014997, Aco008297, Aco008215, Aco015488, Aco017538, Aco024235, Aco030007, Aco019309, Aco004893, Aco008045, Aco015609, Aco005086, Aco001537, Aco019881, Aco010026, Aco004496, Aco024312, Aco022755, Aco018030, Aco010548, Aco018616, Aco007407, Aco009806,
Aco021882, Aco008410, Aco011327, Aco029793, Aco014050, Aco005458, Aco019766, Aco002960, Aco010452, Aco006452, Aco003515, Aco002947, Aco014618, Aco012251, Aco012270, Aco007531, Aco000140, Aco005808, Aco014378, Aco017459, Aco017759, Aco018600, Aco031557, Aco018291, Aco014915,
Aco002340, Aco025610, Aco008522, Aco010845, Aco018768, Aco001837, Aco003951, Aco023766, Aco009009, Aco003095, Aco024877, Aco009887, Aco008918, Aco004798, Aco010415, Aco013234, Aco002326, Aco018452, Aco016050, Aco009956, Aco027877, Aco030123, Aco009621, Aco016577, Aco000774,
Aco006642, Aco006530, Aco014243, Aco013087, Aco011522, Aco001847, Aco016966, Aco014986, Aco004659, Aco001011, Aco011802, Aco019011, Aco017214, Aco008927, Aco031051, Aco030448, Aco014119, Aco014330, Aco025066, Aco027079, Aco018757, Aco007955, Aco000368, Aco006264, Aco000134,
Aco012833, Aco030564, Aco011992, Aco016536, Aco000240, Aco001700, Aco002384, Aco027165, Aco016749, Aco014753, Aco025165, Aco011723, Aco004905, Aco010141, Aco022095, Aco002989, Aco006631, Aco014517, Aco011962, Aco005437, Aco022566, Aco016971, Aco003460, Aco011513, Aco027970,
Aco027725, Aco020259, Aco007832, Aco008989, Aco018191, Aco004292, Aco003092, Aco022285, Aco015482, Aco000928, Aco022646, Aco027364, Aco007857, Aco003309, Aco012915, Aco002066, Aco007496, Aco005202, Aco008200, Aco001362, Aco015379, Aco009283, Aco005907, Aco001392, Aco011565,
Aco030282, Aco010489, Aco014702, Aco015388, Aco009647, Aco016809, Aco029090, Aco022040, Aco010843, Aco009475, Aco005643, Aco019316, Aco014386, Aco001594, Aco023752, Aco023091, Aco011252, Aco024702, Aco003804, Aco000104, Aco014553, Aco007563, Aco003112, Aco026467, Aco005191,
Aco014626, Aco023230, Aco014150, Aco017506, Aco007735, Aco006584, Aco018326, Aco006859, Aco015318, Aco018204, Aco001294, Aco001925, Aco014468, Aco006234, Aco005138, Aco014914, Aco008694, Aco014526, Aco018211, Aco002911, Aco000500, Aco019767, Aco018870, Aco016432, Aco017680,
Aco020363, Aco007493, Aco012655, Aco004761, Aco011650, Aco000095, Aco009993, Aco030183, Aco008059, Aco020341, Aco014513, Aco027075, Aco006409, Aco012025, Aco004196, Aco016954, Aco016698, Aco017450, Aco008789, Aco015916, Aco018975, Aco023023, Aco016127, Aco026873, Aco000658,
Aco011517, Aco014544, Aco018421, Aco019310, Aco014409, Aco021186, Aco026020, Aco011863, Aco012893, Aco004579, Aco010874, Aco007366, Aco017703, Aco008320, Aco011011, Aco007164, Aco018277, Aco012993, Aco002492, Aco022388, Aco004970, Aco030299, Aco007154, Aco001631, Aco014984,
Aco018228, Aco010184, Aco029930, Aco000259, Aco009299, Aco022929, Aco008934, Aco029817, Aco010802, Aco000514, Aco010007, Aco014374, Aco019110, Aco018444, Aco026249, Aco016282, Aco017445, Aco010351, Aco010101, Aco012779, Aco018268, Aco030852, Aco019498, Aco023655, Aco011107,
Aco019044, Aco020893, Aco021683, Aco028338, Aco009303, Aco023287, Aco011608, Aco008406, Aco008999, Aco019552, Aco028032, Aco009490, Aco009903, Aco009601, Aco012925, Aco014991, Aco003728, Aco007535, Aco003198, Aco025896, Aco015844, Aco023426, Aco006184, Aco000924, Aco001325,
Aco004240, Aco028719, Aco029397, Aco012928, Aco020502, Aco007479, Aco011796, Aco011786, Aco017163, Aco009292, Aco005194, Aco007559, Aco001501, Aco001361, Aco013483, Aco015048, Aco031858, Aco013092, Aco026373, Aco016213, Aco007654, Aco000726, Aco019815, Aco015881, Aco012256,
Aco003560, Aco000611, Aco016022, Aco013441, Aco024771, Aco010998, Aco005759, Aco025400, Aco031835, Aco028109, Aco010671, Aco029323, Aco006923, Aco005564, Aco020912, Aco014678, Aco000172, Aco017347, Aco004921, Aco000650, Aco020739, Aco009133, Aco023468, Aco016421, Aco017418,
Aco012498, Aco025696, Aco014029, Aco001292, Aco001468, Aco000293, Aco005498, Aco031682, Aco007694, Aco023636, Aco014949, Aco024456, Aco003219, Aco018160, Aco000600, Aco002789, Aco007744, Aco013265, Aco007484, Aco016728, Aco030730, Aco004925, Aco004896, Aco001416, Aco000595,
Aco012952, Aco025190, Aco026405, Aco004854, Aco007841, Aco012080, Aco004000, Aco010729, Aco030680, Aco012300, Aco001096, Aco007899, Aco010792, Aco006217, Aco017695, Aco029268, Aco000075, Aco014441, Aco002427, Aco011526, Aco031379, Aco018394, Aco016943, Aco006304, Aco002834,
Aco012909, Aco020504, Aco002571, Aco004336, Aco018519, Aco013698, Aco004512, Aco023566, Aco015040, Aco002978, Aco008810, Aco016631, Aco017508, Aco015769, Aco001390, Aco005141, Aco016969, Aco011952, Aco008222, Aco006909, Aco007519, Aco029855, Aco009597, Aco005255, Aco013655,
Aco015354, Aco004394, Aco030260, Aco018389, Aco011579, Aco023298, Aco031172, Aco005262, Aco000176, Aco000199, Aco011420, Aco012451, Aco029125, Aco026424, Aco014734, Aco005146, Aco012871, Aco001396, Aco017315, Aco022531, Aco003302, Aco011317, Aco008580, Aco023435, Aco030309,
Aco031118, Aco021976, Aco026464, Aco023954, Aco016036, Aco017236, Aco005664, Aco000946, Aco015448, Aco009412, Aco004839, Aco002800, Aco022276, Aco012564, Aco026353, Aco031075, Aco006814, Aco017532, Aco010196, Aco012423, Aco004057, Aco015328, Aco020880, Aco004853, Aco011205,
Aco006796, Aco026245, Aco029833, Aco010608, Aco010737, Aco005200, Aco018457, Aco000896, Aco006096, Aco006019, Aco005547, Aco000951, Aco017175, Aco011197, Aco021445, Aco002245, Aco010177, Aco001898, Aco003836, Aco023262, Aco007045, Aco001438, Aco010113, Aco022212, Aco018934,
Aco016410, Aco002169, Aco001869, Aco016644, Aco002532, Aco014788, Aco029459, Aco014919, Aco007317, Aco002082, Aco015299, Aco023134, Aco020685, Aco001299, Aco023158, Aco001893, Aco005139, Aco009195, Aco004146, Aco022594, Aco019744, Aco025211, Aco026448, Aco024588, Aco009766,
Aco016567, Aco001760, Aco017895, Aco016854, Aco031372, Aco013525, Aco019329, Aco025993, Aco012359, Aco005651, Aco002889, Aco000046, Aco010409, Aco022320, Aco017302, Aco012188, Aco003586, Aco010710, Aco002756, Aco012199, Aco030256, Aco002724, Aco016293, Aco009398, Aco017031,
Aco031179, Aco000025, Aco028453, Aco000649, Aco026795, Aco010274, Aco005944, Aco004085, Aco012183, Aco002985, Aco016863, Aco024153, Aco019533, Aco007706, Aco028554, Aco004580, Aco030594, Aco016617, Aco019349, Aco005438, Aco003622, Aco031844, Aco004787, Aco014862, Aco003600,
Aco015675, Aco005950, Aco015843, Aco027807, Aco007925, Aco012075, Aco009422, Aco004087, Aco011588, Aco029120, Aco019396, Aco008241, Aco018682, Aco028094, Aco012190, Aco011142, Aco012736, Aco005070, Aco017051, Aco026199, Aco014400, Aco007749, Aco008255, Aco026999, Aco001364,
Aco006417, Aco024981, Aco004719, Aco004487, Aco021765, Aco017507, Aco009518, Aco022501, Aco017002, Aco016154, Aco008726, Aco000700, Aco009632, Aco014660, Aco006410, Aco008146, Aco022873, Aco014506, Aco010738, Aco020405, Aco006185, Aco015601, Aco016090, Aco014325, Aco017161,
Aco008292, Aco030586, Aco018746, Aco007004, Aco015684, Aco013911, Aco003863, Aco005269, Aco010109, Aco011262, Aco014865, Aco007718, Aco016412, Aco014360, Aco024591, Aco001140, Aco018379, Aco016502, Aco026706, Aco000467, Aco020356, Aco008564, Aco003350, Aco022830, Aco019669,
Aco013005, Aco020033, Aco008239, Aco002363, Aco006144, Aco017397, Aco005476, Aco013869, Aco000531, Aco010340, Aco021797, Aco011465, Aco005115, Aco006170, Aco004365, Aco015854, Aco011462, Aco009816, Aco029835, Aco010978, Aco028473, Aco002462, Aco030104, Aco008104, Aco019384,
Aco025472, Aco028889, Aco012840, Aco010703, Aco006949, Aco031353, Aco009114, Aco012767, Aco003075, Aco018889, Aco013273, Aco028765, Aco009663, Aco002375, Aco022085, Aco005797, Aco009435, Aco031163, Aco000201, Aco003297, Aco003380, Aco028467, Aco002977, Aco015759, Aco001841,
Aco015979, Aco022558, Aco009867, Aco010095, Aco012629, Aco018833, Aco010278, Aco012747, Aco011942, Aco017289, Aco008112, Aco012082, Aco006492, Aco020929, Aco011213, Aco003954, Aco029433, Aco004978, Aco027689, Aco031059, Aco007359, Aco003732, Aco001026, Aco015658, Aco021318,
Aco013564, Aco018157, Aco019561, Aco021383, Aco024982, Aco014969, Aco009562, Aco028821, Aco015563, Aco009104, Aco022669, Aco026071, Aco026430, Aco010643, Aco010832, Aco022104, Aco005210, Aco017429, Aco000978, Aco003373, Aco016259, Aco026948, Aco000533, Aco017335, Aco026412,
Aco010300, Aco023286, Aco020254, Aco029430, Aco022930, Aco013583, Aco009922, Aco010536, Aco002474, Aco031736, Aco003691, Aco009356, Aco001505, Aco030503, Aco001481, Aco006600, Aco031225, Aco016980, Aco012926, Aco029053, Aco023545, Aco030189, Aco018680, Aco006460, Aco011036,
Aco017990, Aco017975, Aco029338, Aco013474, Aco003357, Aco001228, Aco025737, Aco003129, Aco015474, Aco027436, Aco018209, Aco011975, Aco009703, Aco031434, Aco010322, Aco018647, Aco019459, Aco008852, Aco008387, Aco019611, Aco024257, Aco027166, Aco030203, Aco005397, Aco017449,
Aco008633, Aco009061, Aco017719, Aco024612, Aco007456, Aco008280, Aco005789, Aco020797, Aco009436, Aco010378, Aco013824, Aco014193, Aco012916, Aco006248, Aco016475, Aco008540, Aco004965, Aco022762, Aco031398, Aco029815, Aco004223, Aco027403, Aco001870, Aco030781, Aco017129,
Aco030543, Aco000169, Aco025606, Aco016602, Aco021292, Aco018342, Aco012173, Aco024367, Aco021994, Aco005233, Aco004255, Aco029659, Aco031791, Aco014345, Aco013077, Aco000324, Aco011714, Aco007458, Aco003678, Aco019643, Aco013680, Aco017350, Aco014876, Aco015252, Aco000060,
Aco002520, Aco021334, Aco014857, Aco012481, Aco000992, Aco012282, Aco003507, Aco011463, Aco015465, Aco015475, Aco010711, Aco002054, Aco020641, Aco010025, Aco015830, Aco011413, Aco007319, Aco031822, Aco000251, Aco021295, Aco008201, Aco019034, Aco012223, Aco023843, Aco000705,
Aco011043, Aco014974, Aco000215, Aco029425, Aco010823, Aco000989, Aco008508, Aco023494, Aco003653, Aco007072, Aco010539, Aco026142, Aco015215, Aco011885, Aco021760, Aco006218, Aco011124, Aco030715, Aco010382, Aco026367, Aco006103, Aco004329, Aco001429, Aco020257, Aco007225,
Aco009241, Aco004428, Aco017413, Aco016083, Aco012960, Aco012261, Aco015494, Aco000655, Aco019103, Aco022175, Aco017974, Aco014528, Aco024465, Aco024371, Aco018698, Aco021478, Aco017467, Aco002667, Aco002191, Aco022676, Aco016394, Aco027445, Aco000867, Aco005092, Aco012115,
Aco028484, Aco000204, Aco003334, Aco026349, Aco011931, Aco016016, Aco013416, Aco011408, Aco001836, Aco008048, Aco020564, Aco028505, Aco001245, Aco017928, Aco021007, Aco012005, Aco012395, Aco013070, Aco002219, Aco028843, Aco022511, Aco017042, Aco006490, Aco015680, Aco017516,
Aco016569, Aco004016, Aco013494, Aco026246, Aco011950, Aco010133, Aco013284, Aco007392, Aco011724, Aco017173, Aco012318, Aco016649, Aco013776, Aco007522, Aco002135, Aco009932, Aco028440, Aco008365, Aco012373, Aco028126, Aco006657, Aco007953, Aco015089, Aco002142, Aco008251,
Aco028212, Aco030659, Aco017343, Aco023198, Aco011247, Aco003438, Aco011376, Aco017670, Aco006390, Aco024071, Aco008234, Aco000851, Aco000068, Aco001555, Aco000396, Aco008653, Aco025857, Aco000358, Aco026503, Aco018101, Aco030438, Aco007049, Aco007958, Aco017235, Aco028045,
Aco004456, Aco018271, Aco016657, Aco015278, Aco016233, Aco001524, Aco001286, Aco013486, Aco002917, Aco004248, Aco018480, Aco004025, Aco020671, Aco017995, Aco004158, Aco005415, Aco020879, Aco018071, Aco031221, Aco015306, Aco029533, Aco015382, Aco012356, Aco011692, Aco003854,
Aco003088, Aco002418, Aco015049, Aco001876, Aco015346, Aco018843, Aco026334, Aco031149, Aco008955, Aco004781, Aco013298, Aco011949, Aco030701, Aco026591, Aco007207, Aco021232, Aco003486, Aco014312, Aco030544, Aco007812, Aco008655, Aco031506, Aco016926, Aco000499, Aco020661,
Aco010195, Aco018058, Aco029062, Aco020541, Aco014617, Aco007431, Aco009199, Aco014478, Aco004707, Aco016906, Aco019541, Aco013991, Aco011238, Aco024575, Aco014849, Aco000509, Aco027312, Aco000333, Aco002573, Aco003855, Aco004903, Aco006330, Aco006189, Aco018425, Aco012735,
Aco000914, Aco015052, Aco029826, Aco023789, Aco011015, Aco008814, Aco013515, Aco004549, Aco003989, Aco009149, Aco012116, Aco018083, Aco002845, Aco022201, Aco007608, Aco006898, Aco021227, Aco018364, Aco024016, Aco013796, Aco001924, Aco011313, Aco029064, Aco006692, Aco009727,
Aco018334, Aco001859, Aco021511, Aco031432, Aco006251, Aco003414, Aco026882, Aco025248, Aco023820, Aco006267, Aco012074, Aco016280, Aco008490, Aco030368, Aco010709, Aco010242, Aco002323, Aco010253, Aco007794, Aco002161, Aco027018, Aco011026, Aco031212, Aco007852, Aco016490,
Aco005879, Aco015279, Aco016596, Aco012894, Aco001378, Aco015622, Aco002285, Aco023110, Aco013871, Aco016310, Aco018382, Aco016112, Aco017185, Aco031267, Aco000871, Aco018220, Aco015392, Aco018202, Aco006457, Aco014006, Aco031334, Aco007883, Aco016422, Aco000463, Aco004007,
Aco008698, Aco021372, Aco012100, Aco011120, Aco031670, Aco023620, Aco006815, Aco031857, Aco009167, Aco002999, Aco023069, Aco004030, Aco001352, Aco011814, Aco031044, Aco010647, Aco000210, Aco025623, Aco026565, Aco028565, Aco002644, Aco022779, Aco003626, Aco003552, Aco002634,
Aco021366, Aco015794, Aco003986, Aco008029, Aco009484, Aco002904, Aco023785, Aco003982, Aco003304, Aco021276, Aco017663, Aco008188, Aco005920, Aco028491, Aco007222, Aco020082, Aco001333, Aco019364, Aco002874, Aco029042, Aco013926, Aco008907, Aco010086, Aco018264, Aco011549,
Aco000311, Aco006666, Aco012738, Aco023608, Aco013016, Aco021147, Aco011415, Aco020891, Aco003494, Aco017924, Aco018585, Aco009011, Aco010696, Aco015763, Aco021381, Aco030550, Aco012600, Aco004564, Aco002698, Aco009068, Aco005732, Aco022555, Aco002359, Aco017006, Aco012593
